UMP biosynthesis via salvage pathway in Delftia lacustris

Class: Pyrimidine metabolism. Proteins placed by automatic annotation (unreviewed entries).

Sub-pathway: UMP from uracil
Step 1 of 1: uracil phosphoribosyltransferase (EC 2.4.2.9). Genes: upp (I6G47_06400, A0A1H3T0N2)
  UMP + diphosphate = 5-phospho-alpha-D-ribose 1-diphosphate + uracil [RHEA:13017]
